# Pag1
Organism: Mus musculus (translated from human by orthology)
Identifier: Q3U1F9
Protein name: Phosphoprotein associated with glycosphingolipid-enriched microdomains 1

Regulation collected from pathway and interaction resources:
Fyn (Tyrosine-protein kinase Fyn) acts on Pag1 [ELM, HINT, HPRD, IntAct, Lit-BM-17, NetPath, PhosphoPoint, PhosphoSite, SPIKE, dbPTM; PMID 18056706, 10790433, 23866081, 16713569, 18070987, 18083107, 19690332]
Lyn (Tyrosine-protein kinase Lyn) activates Pag1 [HINT, HPRD, IntAct, PhosphoPoint, RLIMS-P, SIGNOR, dbPTM, iPTMnet, phosphoELM; PMID 10790433, 18070987, 23866081, 16920712, 17905674, 18083107, 19690332]
Csk (Tyrosine-protein kinase CSK) acts on Pag1 [BioGRID, Cui2007, HINT, HPRD, IntAct, PhosphoPoint, Wang; PMID 31125786, 10790433, 18070987, 32707033, 33961781]
Lck (Proto-oncogene tyrosine-protein kinase LCK) inhibits Pag1 [HINT, HPRD, PhosphoPoint, Wang; PMID 10790433, 18070987]
Nherf1 (Na(+)/H(+) exchange regulatory cofactor NHE-RF1) acts on Pag1 [DOMINO, HINT, HPRD, IntAct, Lit-BM-17, PDZBase, SPIKE; PMID 11684085, 33961781]
Ptpn11 (Tyrosine-protein phosphatase non-receptor type 11) inhibits Pag1 [DEPOD, HPRD, Wang; PMID 14967142, 10790433]
Abl1 (Tyrosine-protein kinase ABL1) acts on Pag1 [HPRD, Lit-BM-17, PhosphoPoint; PMID 9334312]
Hdac3 (Histone deacetylase 3) inhibits Pag1 [NRF2ome; PMID 18241676]
Nfkbie (NF-kappa-B inhibitor epsilon) inhibits Pag1 [NRF2ome; PMID 18241676]
Src (Proto-oncogene tyrosine-protein kinase Src) acts on Pag1 [PhosphoSite, iPTMnet; PMID 10790433]
Syk (Tyrosine-protein kinase SYK) acts on Pag1 [HPRD, PhosphoPoint; PMID 10790433]
Zap70 (Tyrosine-protein kinase ZAP-70) inhibits Pag1 [HPRD, PhosphoPoint, Wang; PMID 10790433]
Signalling regulators without a cited paper, each inhibits Pag1: B2m, Cd247, Cd3d, Cd3e, Cd3g, Cd4, Cd8a, Cd8b, H2-D1, H2-Ea, H2-Eb1, H2-Q10, H2-Q7, H2-T5, Pdgfb, Pdgfrb [Wang]; Creb3, Ctnnb1, Eif4ebp1 [KEGG]
Signalling regulators without a cited paper, each activates Pag1: Camk2a, Camk4, Mknk2 [KEGG]; Egf [Wang]
Epas1 (Endothelial PAS domain-containing protein 1) regulates transcription of Pag1 [PAZAR; PMID 20061373]
Foxp3 (Forkhead box protein P3) regulates transcription of Pag1 [HTRIdb; PMID 20554955]
Phosphorylation at Tyr314 by Fyn [PhosphoSite, RLIMS-P, SIGNOR, dbPTM; PMID 16920712, 17905674, 10790433, 18070987, 18083107, 19690332]; Lyn [PhosphoSite, RLIMS-P, SIGNOR, dbPTM; PMID 16920712, 17905674, 10790433, 18070987, 18083107, 19690332]; Src [PhosphoSite]
Phosphorylation at Tyr386 by Lyn [PhosphoSite, SIGNOR; PMID 16920712]
Phosphorylation at Tyr414 by Lyn [PhosphoSite, SIGNOR; PMID 16920712]